MapMan bin: Protein translocation > peroxisome > importomer translocation system > receptor export system > Pex1-Pex6 subcomplex
Species: Chenopodium quinoa
Database: MapMan bin assignment (PLAZA 5.0)
Identifier: 23.4.1.5.1
Parent bin: Protein translocation > peroxisome > importomer translocation system > receptor export system
Child terms with annotated genes: Protein translocation > peroxisome > importomer translocation system > receptor export system > Pex1-Pex6 subcomplex > component Pex1 (2); Protein translocation > peroxisome > importomer translocation system > receptor export system > Pex1-Pex6 subcomplex > component Pex6 (2)

Protein translocation > peroxisome > importomer translocation system > receptor export system > Pex1-Pex6 subcomplex > component Pex1 (2):
- AUR62024782
- AUR62032439

Protein translocation > peroxisome > importomer translocation system > receptor export system > Pex1-Pex6 subcomplex > component Pex6 (2):
- LOC110693640 (peroxisome biogenesis protein 6-like)
- LOC110706935 (peroxisome biogenesis protein 6-like)
